Glyoxylate and dicarboxylate metabolism - Neorhizobium petrolearium
KEGG pathway npm00630
Organism: Neorhizobium petrolearium (Prokaryotes > Bacteria > Alphaproteobacteria > Neorhizobium)
Genes are placed on KEGG's reference pathway by orthology. The organism may not use every step.
Class: Metabolism > Carbohydrate metabolism

[Glyoxylate cycle (module M00012, complete in this genome)]
1) Acetyl-CoA + Oxaloacetate <=> Citrate. Citrate + CoA <=> Acetyl-CoA + H2O + Oxaloacetate (R00351, EC 2.3.3.1). Catalysed by citrate synthase: gltA (QEO92_08720), QEO92_09970, QEO92_09980.
2) Citrate <=> cis-Aconitate. Citrate <=> cis-Aconitate + H2O (R01325, EC 4.2.1.3). Catalysed by aconitate hydratase: acnA (QEO92_14670), acnA (QEO92_21625).
3) cis-Aconitate <=> Isocitrate. Isocitrate <=> cis-Aconitate + H2O (R01900, EC 4.2.1.3). Catalysed by aconitate hydratase: acnA.
4) Isocitrate => Glyoxylate. Isocitrate <=> Succinate + Glyoxylate (R00479, EC 4.1.3.1). Catalysed by isocitrate/methylisocitrate lyase: aceA (QEO92_01705).
5) Acetyl-CoA + Glyoxylate <=> (S)-Malate. (S)-Malate + CoA <=> Acetyl-CoA + H2O + Glyoxylate (R00472, EC 2.3.3.9). Catalysed by malate synthase: QEO92_23840.
6) (S)-Malate <=> Oxaloacetate. (S)-Malate + NAD+ <=> Oxaloacetate + NADH + H+ (R00342, EC 1.1.1.37). Catalysed by malate dehydrogenase: mdh (QEO92_21350).

[Propanoyl-CoA metabolism, propanoyl-CoA => succinyl-CoA (module M00741, complete in this genome)]
1) Propanoyl-CoA => (S)-Methylmalonyl-CoA. ATP + Propanoyl-CoA + HCO3- <=> ADP + Orthophosphate + (S)-Methylmalonyl-CoA (R01859, EC 6.4.1.3). Catalysed by propionyl-CoA carboxylase alpha subunit: QEO92_24970; propionyl-CoA carboxylase beta subunit: QEO92_24955.
2) (S)-Methylmalonyl-CoA => (R)-Methylmalonyl-CoA. (R)-Methylmalonyl-CoA <=> (S)-Methylmalonyl-CoA (R02765, EC 5.1.99.1). Catalysed by methylmalonyl-CoA/ethylmalonyl-CoA epimerase: mce (QEO92_06610).
3) (R)-Methylmalonyl-CoA <=> Succinyl-CoA (R00833, EC 5.4.99.2). Catalysed by methylmalonyl-CoA mutase: scpA (QEO92_24975).

[Further reactions]
  Acetyl-CoA => Acetoacetyl-CoA. 2 Acetyl-CoA <=> CoA + Acetoacetyl-CoA (R00238, EC 2.3.1.9). Catalysed by acetyl-CoA C-acetyltransferase: QEO92_01045, QEO92_21940, QEO92_22100.
  Acetoacetyl-CoA => (R)-3-Hydroxybutanoyl-CoA. (R)-3-Hydroxybutanoyl-CoA + NADP+ <=> Acetoacetyl-CoA + NADPH + H+ (R01977, EC 1.1.1.36). Catalysed by acetoacetyl-CoA reductase: QEO92_21935.
  (2S)-Ethylmalonyl-CoA <=> (2R)-Ethylmalonyl-CoA (R09979, EC 5.1.99.1). Catalysed by methylmalonyl-CoA/ethylmalonyl-CoA epimerase: mce.
  D-Ribulose 1,5-bisphosphate => 2-Phosphoglycolate + 3-Phospho-D-glycerate. D-Ribulose 1,5-bisphosphate + Oxygen <=> 3-Phospho-D-glycerate + 2-Phosphoglycolate (R03140, EC 4.1.1.39). Catalysed by ribulose-bisphosphate carboxylase large chain: QEO92_19150; ribulose-bisphosphate carboxylase small chain: QEO92_19145.
  2-Phosphoglycolate => Glycolate. 2-Phosphoglycolate + H2O <=> Glycolate + Orthophosphate (R01334, EC 3.1.3.18). Catalysed by phosphoglycolate phosphatase: QEO92_02290, QEO92_09230, QEO92_10265.
  Glycolate + Oxygen <=> Glyoxylate + Hydrogen peroxide (R00475, EC 1.1.3.15). Catalysed by glycolate dehydrogenase FAD-linked subunit: QEO92_02095; glycolate dehydrogenase FAD-binding subunit: glcE (QEO92_02100); glycolate dehydrogenase iron-sulfur subunit: glcF (QEO92_02105).
  Glycine => L-Serine. 5,10-Methylenetetrahydrofolate + Glycine + H2O <=> Tetrahydrofolate + L-Serine (R00945, EC 2.1.2.1). Catalysed by glycine hydroxymethyltransferase: glyA (QEO92_05320).
  Hydroxypyruvate => D-Glycerate. D-Glycerate + NAD+ <=> Hydroxypyruvate + NADH + H+ (R01388, EC 1.1.1.26, 1.1.1.29, 1.1.1.81). Catalysed by glyoxylate reductase: QEO92_25655; glycerate dehydrogenase: QEO92_00495; glyoxylate/hydroxypyruvate reductase: QEO92_25895.
  Hydroxypyruvate => D-Glycerate. D-Glycerate + NADP+ <=> Hydroxypyruvate + NADPH + H+ (R01392, EC 1.1.1.79, 1.1.1.81). Catalysed by glyoxylate/hydroxypyruvate reductase: QEO92_25895.
  Glycine => Ammonia. Glycine + Tetrahydrofolate + NAD+ <=> 5,10-Methylenetetrahydrofolate + Ammonia + CO2 + NADH + H+ (R01221, EC 1.4.1.27). Catalysed by glycine cleavage system P protein (glycine dehydrogenase): gcvP (QEO92_10315); dihydrolipoyl dehydrogenase: lpdA (QEO92_08780), lpdA (QEO92_16175), lpdA (QEO92_21315); glycine cleavage system T protein (aminomethyltransferase): gcvT (QEO92_10305); glycine cleavage system H protein: gcvH (QEO92_10310).
  Formate <=> CO2. Formate + NAD+ <=> H+ + CO2 + NADH (R00519, EC 1.17.1.9). Catalysed by formate dehydrogenase major subunit: fdhF (QEO92_21215), fdnG (QEO92_22795); formate dehydrogenase iron-sulfur subunit: QEO92_21220, fdxH (QEO92_22790); formate dehydrogenase subunit delta: QEO92_21205; formate dehydrogenase subunit gamma: QEO92_21225, QEO92_22785.
  Glycolate <=> Glyoxylate. Glycolate + NADP+ <=> Glyoxylate + NADPH + H+ (R00465, EC 1.1.1.79). Catalysed by glyoxylate/hydroxypyruvate reductase: QEO92_25895.
  Glycolate => Glyoxylate. Glycolate + Acceptor <=> Glyoxylate + Reduced acceptor (R00476, EC 1.1.99.14). Catalysed by glycolate dehydrogenase FAD-linked subunit: QEO92_02095; glycolate dehydrogenase FAD-binding subunit: glcE; glycolate dehydrogenase iron-sulfur subunit: glcF.
  Glycolate <=> Glyoxylate. Glycolate + NAD+ <=> Glyoxylate + NADH + H+ (R00717, EC 1.1.1.26, 1.1.1.29). Catalysed by glyoxylate reductase: QEO92_25655; glycerate dehydrogenase: QEO92_00495.
  L-Glutamate => L-Glutamine. ATP + L-Glutamate + Ammonia <=> ADP + Orthophosphate + L-Glutamine (R00253, EC 6.3.1.2). Catalysed by glutamine synthetase: QEO92_01675, QEO92_01825, QEO92_04395, glnA (QEO92_09765), QEO92_11425, QEO92_15600.
  Hydroxypyruvate <=> 2-Hydroxy-3-oxopropanoate (R01394, EC 5.3.1.22). Catalysed by hydroxypyruvate isomerase: hyi (QEO92_27840).
  D-Glycerate <=> 2-Hydroxy-3-oxopropanoate. D-Glycerate + NAD+ <=> 2-Hydroxy-3-oxopropanoate + NADH + H+ (R01745, EC 1.1.1.60). Catalysed by 2-hydroxy-3-oxopropionate reductase: QEO92_09070, QEO92_27845.
  D-Glycerate <=> 2-Hydroxy-3-oxopropanoate. D-Glycerate + NADP+ <=> 2-Hydroxy-3-oxopropanoate + NADPH + H+ (R01747, EC 1.1.1.60). Catalysed by 2-hydroxy-3-oxopropionate reductase: QEO92_09070, QEO92_27845.
  D-Glycerate => 2-Phospho-D-glycerate. D-Glycerate + ATP <=> 2-Phospho-D-glycerate + ADP (R08572, EC 2.7.1.165). Catalysed by glycerate 2-kinase: QEO92_29840.
  Acetate => Acetyl-CoA. ATP + Acetate + CoA <=> AMP + Diphosphate + Acetyl-CoA (R00235, EC 6.2.1.1). Catalysed by acetyl-CoA synthetase: QEO92_20515, acs (QEO92_23515).
  4-Hydroxy-2-oxoglutarate <=> Pyruvate + Glyoxylate (R00470, EC 4.1.3.42). Catalysed by 2-dehydro-3-deoxyphosphogluconate aldolase / (4S)-4-hydroxy-2-oxoglutarate aldolase: QEO92_27140.
  N-Formylderivatives => Formate. Formamide + H2O <=> Formate + Ammonia (R00524, EC 3.5.1.49). Catalysed by formamidase: QEO92_13525.
  N-Formylderivatives => Formate. N-Formyl-L-glutamate + H2O <=> Formate + L-Glutamate (R00525, EC 3.5.1.68). Catalysed by N-formylglutamate deformylase: hutG (QEO92_15315).
  N-Formylderivatives => Formate. 10-Formyltetrahydrofolate + H2O <=> Formate + Tetrahydrofolate (R00944, EC 3.5.1.10). Catalysed by formyltetrahydrofolate deformylase: purU (QEO92_23050).

[Compounds on the reference map, across all species]
Oxygen; CO2; Ammonia; Pyruvate; Acetyl-CoA; L-Glutamate; 2-Oxoglutarate; Hydrogen peroxide; Acetate; Oxaloacetate; Glycine; Succinate; Glyoxylate; Formate; L-Glutamine; L-Serine; Succinyl-CoA; Propanoyl-CoA; Glycerone phosphate; Butanoyl-CoA; (S)-Malate; Citrate; Glycolate; Hydroxypyruvate; 3-Phospho-D-glycerate; Oxalate; D-Glycerate; Glycolaldehyde; Isocitrate; Oxalyl-CoA; Acetoacetyl-CoA; cis-Aconitate; meso-Tartaric acid; 2-Phospho-D-glycerate; (S)-Methylmalonyl-CoA; Formyl-CoA; Crotonoyl-CoA; Pentanoyl-CoA; (R,R)-Tartaric acid; Dihydroxyfumarate; 2-Phosphoglycolate; 4-Hydroxy-2-oxoglutarate; 2-Hydroxy-3-oxopropanoate; D-Ribulose 1,5-bisphosphate; (R)-Methylmalonyl-CoA; Ethylene glycol; Mesaconate; 3-Ethylmalate; 3-Oxalomalate; 3-Propylmalate; Formyl phosphate; 2-Hydroxy-3-oxoadipate; 2-Hydroxy-3-oxosuccinate; trans-2,3-Epoxysuccinate; (R)-3-Hydroxybutanoyl-CoA; L-threo-3-Methylaspartate; L-Malyl-CoA; L-erythro-3-Methylmalyl-CoA; 2-Methylfumaryl-CoA; N-Formylderivatives; (2S)-Ethylmalonyl-CoA; (2S)-Methylsuccinyl-CoA; (2R)-Ethylmalonyl-CoA; D-Ribulose 1-phosphate

[Modules complete in this genome]
  Glyoxylate cycle (M00012)
  Propanoyl-CoA metabolism, propanoyl-CoA => succinyl-CoA (M00741)
  Glycine cleavage system (M00621)

[Related pathways]
  Glycolysis / Gluconeogenesis; Citrate cycle (TCA cycle); Pentose phosphate pathway; Ascorbate and aldarate metabolism; Fatty acid degradation; Purine metabolism; Alanine, aspartate and glutamate metabolism; Glycine, serine and threonine metabolism; Pyruvate metabolism; Carbon fixation by Calvin cycle; Vitamin B6 metabolism; Nitrogen metabolism
